Dimethylallyl diphosphate biosynthesis in Kutzneria kofuensis

Class: Isoprenoid biosynthesis. Proteins placed by automatic annotation (unreviewed entries).

Sub-pathway: dimethylallyl diphosphate from (2E)-4-hydroxy-3-methylbutenyl diphosphate
Step 1 of 1: 4-hydroxy-3-methylbut-2-enyl diphosphate reductase (EC 1.17.7.4). Genes: ispH (BJ998_002911, A0A7W9KG00)
  isopentenyl diphosphate + 2 oxidized [2Fe-2S]-[ferredoxin] + H2O = (2E)-4-hydroxy-3-methylbut-2-enyl diphosphate + 2 reduced [2Fe-2S]-[ferredoxin] + 2 H(+) [RHEA:24488]
  dimethylallyl diphosphate + 2 oxidized [2Fe-2S]-[ferredoxin] + H2O = (2E)-4-hydroxy-3-methylbut-2-enyl diphosphate + 2 reduced [2Fe-2S]-[ferredoxin] + 2 H(+) [RHEA:24825]
Step 1 of 1: 4-hydroxy-3-methylbut-2-enyl diphosphate reductase (EC 1.17.7.4). Genes: ispH (BJ998_006623, A0A7W9KMT1)
  dimethylallyl diphosphate + 2 oxidized [2Fe-2S]-[ferredoxin] + H2O = (2E)-4-hydroxy-3-methylbut-2-enyl diphosphate + 2 reduced [2Fe-2S]-[ferredoxin] + 2 H(+) [RHEA:24825]
  isopentenyl diphosphate + 2 oxidized [2Fe-2S]-[ferredoxin] + H2O = (2E)-4-hydroxy-3-methylbut-2-enyl diphosphate + 2 reduced [2Fe-2S]-[ferredoxin] + 2 H(+) [RHEA:24488]

Sub-pathway: dimethylallyl diphosphate from isopentenyl diphosphate
Step 1 of 1: isopentenyl-diphosphate Delta-isomerase (EC 5.3.3.2). Genes: idi (BJ998_006537, A0A7W9NKF8)
  isopentenyl diphosphate = dimethylallyl diphosphate [RHEA:23284]
